Organism: Neoundibacterium piscinae. Proteins placed by automatic annotation (unreviewed entries).

Sub-pathway: pyridoxine 5'-phosphate from D-erythrose 4-phosphate
Step 3 of 5: phosphoserine transaminase (EC 2.6.1.52). Genes: serC (EJG51_016380, A0A6M4ABD5)
  O-phospho-L-serine + 2-oxoglutarate = 3-phosphooxypyruvate + L-glutamate [RHEA:14329]
  4-(phosphooxy)-L-threonine + 2-oxoglutarate = (R)-3-hydroxy-2-oxo-4-phosphooxybutanoate + L-glutamate [RHEA:16573]
Step 4 of 5: 4-hydroxythreonine-4-phosphate dehydrogenase (EC 1.1.1.262). Genes: pdxA (EJG51_016145, A0A6M4AB96)
  4-(phosphooxy)-L-threonine + NAD(+) = 3-amino-2-oxopropyl phosphate + CO2 + NADH [RHEA:32275]
Step 5 of 5: pyridoxine 5'-phosphate synthase (EC 2.6.99.2). Genes: pdxJ (EJG51_005255, A0A6M4A3H6)
  3-amino-2-oxopropyl phosphate + 1-deoxy-D-xylulose 5-phosphate = pyridoxine 5'-phosphate + phosphate + 2 H2O + H(+) [RHEA:15265]

Pathway: pyridoxine 5'-phosphate biosynthesis (cofactor biosynthesis) in Neoundibacterium piscinae.
